Disease: platelet-type bleeding disorder 9
Species: Mus musculus
Database: Rat Genome Database disease ontology annotations
Description: A blood platelet disease characterized by autosomal dominant inheritance of mild thrombocytopenia, mild alpha-granue deficiency, defective platelet adhesion that has material basis in mutation in the ITGA2 gene on chromosome 5q11.2.
Identifier: DOID:0111045
Synonyms: BDPLT9; COLLAGEN PLATELET RECEPTOR DEFICIENCY; Glycoprotein IA Deficiency; GP IA deficiency
Parent terms: is a autosomal dominant disease; is a thrombocytopenia; is a blood platelet disease; is a Inherited Blood Coagulation Disease; is a Hemorrhage
Evidence codes: ISO sequence orthology

Genes annotated directly (1):
- Itga2 (integrin alpha 2): ISO from ClinVar PMID:19500323
